L-serine biosynthesis in Actinomadura syzygii

Class: Amino-acid biosynthesis. Proteins placed by automatic annotation (unreviewed entries).

Sub-pathway: L-serine from 3-phospho-D-glycerate
Step 1 of 3: phosphoglycerate dehydrogenase (EC 1.1.1.95); 2-oxoglutarate reductase (EC 1.1.1.399). Genes: FXF65_27710 (A0A5D0U284)
  (2R)-3-phosphoglycerate + NAD(+) = 3-phosphooxypyruvate + NADH + H(+) [RHEA:12641]
  (R)-2-hydroxyglutarate + NAD(+) = 2-oxoglutarate + NADH + H(+) [RHEA:49612]
Step 2 of 3: phosphoserine transaminase (EC 2.6.1.52). Genes: serC (FXF65_20620, A0A5D0U7D9)
  O-phospho-L-serine + 2-oxoglutarate = 3-phosphooxypyruvate + L-glutamate [RHEA:14329]
  4-(phosphooxy)-L-threonine + 2-oxoglutarate = (R)-3-hydroxy-2-oxo-4-phosphooxybutanoate + L-glutamate [RHEA:16573]
Step 3 of 3: phosphoserine phosphatase (EC 3.1.3.3). Genes: serB (FXF65_14040, A0A5D0UC92)
  O-phospho-D-serine + H2O = D-serine + phosphate [RHEA:24873]
  O-phospho-L-serine + H2O = L-serine + phosphate [RHEA:21208]
